Gut microbiome atlas model msp_0160: Tryptophan metabolism
Organism: [Faecalitalea] sp. UBA637 (metagenomic species pangenome msp_0160)
9 reactions.
The model file names no subsystems; reactions are grouped by the subsystem or pathway that their identifiers have in BiGG, VMH, KEGG or MetaCyc, so a group may be only a fragment of its pathway.

1. L-Tryptophan:oxygen 2-oxidoreductase(decarboxylating) (rxn00479), EC 1.13.12.3
   O2 + L-Tryptophan => H2O + CO2 + Indole-3-acetamide  (cytosol)

2. Indole-3-acetamide amidohydrolase (rxn02222), EC 3.5.1.4
   H2O + Indole-3-acetamide => NH3 + Indoleacetate  (cytosol)

3. 3-Indoleacetonitrile aminohydrolase (rxn02219), EC 3.5.5.1
   2 H2O + 3-Indoleacetonitrile <=> NH3 + Indoleacetate  (cytosol)

4. N-Formylanthranilate amidohydrolase (rxn00729), EC 3.5.1.9
   H2O + Formylanthranilate <=> Formate + H+ + Anthranilate  (cytosol)

5. N-Formyl-L-kynurenine amidohydrolase (rxn01437), EC 3.5.1.9
   H2O + N-Formylkynurenine <=> Formate + H+ + L-Kynurenine  (cytosol)

6. Aryl-formylamine amidohydrolase (rxn03362), EC 3.5.1.9
   H2O + 5-Hydroxy-N-formylkynurenine <=> Formate + H+ + 5-Hydroxykynurenine  (cytosol)

7. Indole-3-acetaldehyde:NAD+ oxidoreductase (rxn01937), EC 1.2.1.3
   H2O + NAD + Indoleacetaldehyde => NADH + 2 H+ + Indoleacetate  (cytosol)

8. 2-Amino-3-carboxymuconate semialdehyde carboxy-lyase (rxn03003), EC 4.1.1.45
   2 H+ + 2-Amino-3-carboxymuconate semialdehyde <=> CO2 + 2-Aminomuconate semialdehyde  (cytosol)

9. 5-Hydroxyindoleacetaldehyde:NAD+ oxidoreductase (rxn03354), EC 1.2.1.3
   H2O + NAD + 5-Hydroxyindoleacetaldehyde => NADH + 2 H+ + 5-Hydroxyindoleacetate  (cytosol)